Degradation of flavonoids - Thermoproteus tenax
KEGG pathway ttn00946
Organism: Thermoproteus tenax (Prokaryotes > Archaea > Thermoproteota > Thermoproteus)
Projected from a reference pathway through KEGG orthologs, so not all of it need apply to this organism.
Class: Metabolism > Biosynthesis of other secondary metabolites

Flavonoids are polyphenolic compounds with the C6-C3-C6 skeleton structure. Natural flavonoids, including their O-glycoside and C-glycoside forms, are synthesized as plant secondary metabolites and thus ubiquitously found in foods of plant origin. Because of the potential health benefits of dietary flavonoids, there has been much interest in characterizing the involvement of gut microbiome and identifying key metabolites and their interactions. For example, equol metabolized from soy products is known to have estrogenic activity.

## Reactions
* Daidzin => Daidzein. Daidzin + H2O <=> Daidzein + beta-D-Glucose (R13051, EC 3.2.1.21). Catalysed by beta-glucosidase: lacS (TTX_1532).
* Genistin => Genistein. Genistin + H2O <=> Genistein + beta-D-Glucose (R13052, EC 3.2.1.21). Catalysed by beta-glucosidase: lacS.
* Isoquercitrin => Quercetin. Isoquercitrin + H2O <=> Quercetin + beta-D-Glucose (R13065, EC 3.2.1.21). Catalysed by beta-glucosidase: lacS.
* Naringenin 7-O-beta-D-glucoside => Naringenin. Naringenin 7-O-beta-D-glucoside + H2O <=> Naringenin + beta-D-Glucose (R13081, EC 3.2.1.21). Catalysed by beta-glucosidase: lacS.
